Organism: Bernardetia litoralis DSM 6794. Proteins placed by automatic annotation (unreviewed entries).

Sub-pathway: D-glyceraldehyde 3-phosphate and glycerone phosphate from D-glucose
Step 3 of 4: 6-phosphofructokinase (EC 2.7.1.11). Genes: pfkA (Fleli_2401, I4ALD3)
  beta-D-fructose 6-phosphate + ATP = beta-D-fructose 1,6-bisphosphate + ADP + H(+) [RHEA:16109]

Sub-pathway: D-glyceraldehyde 3-phosphate from glycerone phosphate
Step 1 of 1: triose-phosphate isomerase (EC 5.3.1.1). Genes: tpiA (Fleli_2890, I4AMQ6)
  D-glyceraldehyde 3-phosphate = dihydroxyacetone phosphate [RHEA:18585]

Sub-pathway: pyruvate from D-glyceraldehyde 3-phosphate
Step 2 of 5: phosphoglycerate kinase (EC 2.7.2.3). Genes: pgk (Fleli_2111, I4AKK8)
  (2R)-3-phosphoglycerate + ATP = (2R)-3-phospho-glyceroyl phosphate + ADP [RHEA:14801]
Step 3 of 5: phosphoglycerate mutase (2,3-diphosphoglycerate-dependent) (EC 5.4.2.11); phosphoglycerate mutase (2,3-diphosphoglycerate-independent) (EC 5.4.2.12). Genes: gpmI (Fleli_3097, I4ANA2)
  (2R)-2-phosphoglycerate = (2R)-3-phosphoglycerate [RHEA:15901]
Step 4 of 5: phosphopyruvate hydratase (EC 4.2.1.11). Genes: eno (Fleli_2919, I4AMT3)
  (2R)-2-phosphoglycerate = phosphoenolpyruvate + H2O [RHEA:10164]
Step 5 of 5: pyruvate kinase (EC 2.7.1.40). Genes: Fleli_3637 (I4APR8)
  pyruvate + ATP = phosphoenolpyruvate + ADP + H(+) [RHEA:18157]

Pathway: glycolysis (carbohydrate degradation) in Bernardetia litoralis DSM 6794.
